# External stimuli response > light > red/far red light > phytochrome-mediated agravitropism > regulator (GIL1)

Organism: Carpinus fangiana
Source: MapMan bin assignment (PLAZA 5.0)

Genes assigned to this bin (1):
- Cfa011632

Identifier: 26.1.1.8.1
Parent bin: External stimuli response > light > red/far red light > phytochrome-mediated agravitropism
